Protein homeostasis > ubiquitin-proteasome system > ubiquitin-fold protein conjugation > Cullin-based ubiquitylation complexes > CUL3-BTB E3 ubiquitin ligase complexes > BTB/POZ substrate adaptor activities
Eragrostis curvula, MapMan bin assignment (PLAZA 5.0)

Identifier: 19.2.2.8.2.2
Parent bin: Protein homeostasis > ubiquitin-proteasome system > ubiquitin-fold protein conjugation > Cullin-based ubiquitylation complexes > CUL3-BTB E3 ubiquitin ligase complexes
Child terms with annotated genes: Protein homeostasis > ubiquitin-proteasome system > ubiquitin-fold protein conjugation > Cullin-based ubiquitylation complexes > CUL3-BTB E3 ubiquitin ligase complexes > BTB/POZ substrate adaptor activities > substate adaptor (LRB) (3); Protein homeostasis > ubiquitin-proteasome system > ubiquitin-fold protein conjugation > Cullin-based ubiquitylation complexes > CUL3-BTB E3 ubiquitin ligase complexes > BTB/POZ substrate adaptor activities > substate adaptor (FBL) (2); Protein homeostasis > ubiquitin-proteasome system > ubiquitin-fold protein conjugation > Cullin-based ubiquitylation complexes > CUL3-BTB E3 ubiquitin ligase complexes > BTB/POZ substrate adaptor activities > substate adaptor (BT) (5); Protein homeostasis > ubiquitin-proteasome system > ubiquitin-fold protein conjugation > Cullin-based ubiquitylation complexes > CUL3-BTB E3 ubiquitin ligase complexes > BTB/POZ substrate adaptor activities > substate adaptor (BPH1) (1); Protein homeostasis > ubiquitin-proteasome system > ubiquitin-fold protein conjugation > Cullin-based ubiquitylation complexes > CUL3-BTB E3 ubiquitin ligase complexes > BTB/POZ substrate adaptor activities > substrate adaptor (BPM) (4); Protein homeostasis > ubiquitin-proteasome system > ubiquitin-fold protein conjugation > Cullin-based ubiquitylation complexes > CUL3-BTB E3 ubiquitin ligase complexes > BTB/POZ substrate adaptor activities > substrate adaptor (AHT) (7); Protein homeostasis > ubiquitin-proteasome system > ubiquitin-fold protein conjugation > Cullin-based ubiquitylation complexes > CUL3-BTB E3 ubiquitin ligase complexes > BTB/POZ substrate adaptor activities > substrate adaptor (NPY) (5); Protein homeostasis > ubiquitin-proteasome system > ubiquitin-fold protein conjugation > Cullin-based ubiquitylation complexes > CUL3-BTB E3 ubiquitin ligase complexes > BTB/POZ substrate adaptor activities > substrate adaptor (NCL/NCH) (1)

Protein homeostasis > ubiquitin-proteasome system > ubiquitin-fold protein conjugation > Cullin-based ubiquitylation complexes > CUL3-BTB E3 ubiquitin ligase complexes > BTB/POZ substrate adaptor activities > substate adaptor (LRB) (3):
EJB05_42406, EJB05_55927, EJB05_25159

Protein homeostasis > ubiquitin-proteasome system > ubiquitin-fold protein conjugation > Cullin-based ubiquitylation complexes > CUL3-BTB E3 ubiquitin ligase complexes > BTB/POZ substrate adaptor activities > substate adaptor (FBL) (2):
EJB05_18974 EJB05_18972

Protein homeostasis > ubiquitin-proteasome system > ubiquitin-fold protein conjugation > Cullin-based ubiquitylation complexes > CUL3-BTB E3 ubiquitin ligase complexes > BTB/POZ substrate adaptor activities > substate adaptor (BT) (5):
EJB05_18022, EJB05_20980, EJB05_18145, EJB05_39068, EJB05_39041

Protein homeostasis > ubiquitin-proteasome system > ubiquitin-fold protein conjugation > Cullin-based ubiquitylation complexes > CUL3-BTB E3 ubiquitin ligase complexes > BTB/POZ substrate adaptor activities > substate adaptor (BPH1) (1):
EJB05_40109

Protein homeostasis > ubiquitin-proteasome system > ubiquitin-fold protein conjugation > Cullin-based ubiquitylation complexes > CUL3-BTB E3 ubiquitin ligase complexes > BTB/POZ substrate adaptor activities > substrate adaptor (BPM) (4):
EJB05_13568, EJB05_15143, EJB05_15084, EJB05_13625

Protein homeostasis > ubiquitin-proteasome system > ubiquitin-fold protein conjugation > Cullin-based ubiquitylation complexes > CUL3-BTB E3 ubiquitin ligase complexes > BTB/POZ substrate adaptor activities > substrate adaptor (AHT) (7):
EJB05_51677, EJB05_10336, EJB05_29967, EJB05_03018, EJB05_13213, EJB05_43460, EJB05_48537

Protein homeostasis > ubiquitin-proteasome system > ubiquitin-fold protein conjugation > Cullin-based ubiquitylation complexes > CUL3-BTB E3 ubiquitin ligase complexes > BTB/POZ substrate adaptor activities > substrate adaptor (NPY) (5):
EJB05_07632, EJB05_43031, EJB05_00734, EJB05_45918, EJB05_05714

Protein homeostasis > ubiquitin-proteasome system > ubiquitin-fold protein conjugation > Cullin-based ubiquitylation complexes > CUL3-BTB E3 ubiquitin ligase complexes > BTB/POZ substrate adaptor activities > substrate adaptor (NCL/NCH) (1):
EJB05_07637
